A KEGG organism pathway
Organism: Desulfovibrio desulfuricans ATCC 27774 (Prokaryotes > Bacteria > Thermodesulfobacteriota > Desulfovibrio)
Derived from the reference map by orthology, which does not show that the pathway is active here.

Reaction sequence 1:
1) L-Glutamate => N-Acetyl-L-glutamate. Acetyl-CoA + L-Glutamate <=> CoA + N-Acetyl-L-glutamate (R00259, EC 2.3.1.1). Catalysed by amino-acid N-acetyltransferase: Ddes_1675; glutamate N-acetyltransferase / amino-acid N-acetyltransferase: Ddes_2068.
2) N-Acetyl-L-glutamate => N-Acetyl-L-glutamate 5-phosphate. ATP + N-Acetyl-L-glutamate <=> ADP + N-Acetyl-L-glutamate 5-phosphate (R02649, EC 2.7.2.8). Catalysed by acetylglutamate kinase: Ddes_0190.
3) N-Acetyl-L-glutamate 5-phosphate => N-Acetyl-L-glutamate 5-semialdehyde. N-Acetyl-L-glutamate 5-semialdehyde + Orthophosphate + NADP+ <=> N-Acetyl-L-glutamate 5-phosphate + NADPH + H+ (R03443, EC 1.2.1.38). Catalysed by N-acetyl-gamma-glutamyl-phosphate reductase: Ddes_0802.
4) N-Acetyl-L-glutamate 5-semialdehyde => N-Acetylornithine. N-Acetylornithine + 2-Oxoglutarate <=> N-Acetyl-L-glutamate 5-semialdehyde + L-Glutamate (R02283, EC 2.6.1.11). Catalysed by acetylornithine/N-succinyldiaminopimelate aminotransferase: Ddes_1958.
5) N-Acetylornithine <=> L-Ornithine. N-Acetylornithine + L-Glutamate <=> L-Ornithine + N-Acetyl-L-glutamate (R02282, EC 2.3.1.35). Catalysed by glutamate N-acetyltransferase / amino-acid N-acetyltransferase: Ddes_2068.

Reaction sequence 2:
1) Carbamoyl phosphate + L-Ornithine => L-Citrulline. Carbamoyl phosphate + L-Ornithine <=> Orthophosphate + L-Citrulline (R01398, EC 2.1.3.3). Catalysed by ornithine carbamoyltransferase: Ddes_1081, Ddes_1676.
2) L-Citrulline + L-Aspartate => N-(L-Arginino)succinate. ATP + L-Citrulline + L-Aspartate <=> AMP + Diphosphate + N-(L-Arginino)succinate (R01954, EC 6.3.4.5). Catalysed by argininosuccinate synthase: Ddes_1095.
3) N-(L-Arginino)succinate => L-Arginine + Fumarate. N-(L-Arginino)succinate <=> Fumarate + L-Arginine (R01086, EC 4.3.2.1). Catalysed by argininosuccinate lyase: Ddes_1094.

Reaction sequence 3 (genes listed for only part of it):
1) Ammonia => L-Glutamine. ATP + L-Glutamate + Ammonia <=> ADP + Orthophosphate + L-Glutamine (R00253, EC 6.3.1.2). Catalysed by glutamine synthetase: Ddes_1149, Ddes_1593.
2) L-Glutamine => Carbamoyl phosphate. 2 ATP + L-Glutamine + HCO3- + H2O <=> 2 ADP + Orthophosphate + L-Glutamate + Carbamoyl phosphate (R00575, EC 6.3.5.5). Catalysed by carbamoyl-phosphate synthase large subunit: Ddes_1096; carbamoyl-phosphate synthase small subunit: Ddes_1097.
3) Carbamoyl phosphate => L-Citrulline. Reaction R01398 (Ddes_1081, Ddes_1676), as in step 1 of reaction sequence 2.
4) L-Citrulline => N-(L-Arginino)succinate. Reaction R01954 (Ddes_1095), as in step 2 of reaction sequence 2.
5) N-(L-Arginino)succinate => L-Arginine. Reaction R01086 (Ddes_1094), as in step 3 of reaction sequence 2.
6) L-Arginine => CO2 + Ammonia. Reaction R13308. No gene is listed for this step.

Further reactions:
* L-Glutamate <=> Ammonia. L-Glutamate + NADP+ + H2O <=> 2-Oxoglutarate + Ammonia + NADPH + H+ (R00248, EC 1.4.1.4). Catalysed by glutamate dehydrogenase (NADP+): Ddes_1152.
* L-Glutamine => Ammonia. L-Glutamine + H2O <=> L-Glutamate + Ammonia (R00256, EC 3.5.1.2, 6.3.5.5). Catalysed by glutaminase: Ddes_0048; carbamoyl-phosphate synthase large subunit: Ddes_1096; carbamoyl-phosphate synthase small subunit: Ddes_1097; phosphoribosylformylglycinamidine synthase subunit PurQ / glutaminase: Ddes_0976.
* 2-Oxoglutarate => L-Glutamate. L-Aspartate + 2-Oxoglutarate <=> Oxaloacetate + L-Glutamate (R00355, EC 2.6.1.1). Catalysed by aspartate aminotransferase: Ddes_2245; aspartate aminotransferase: Ddes_2089.

Compounds on the reference map, across all species:
CO2; Ammonia; L-Glutamate; 2-Oxoglutarate; L-Aspartate; L-Arginine; L-Glutamine; L-Ornithine; Urea; Fumarate; Carbamoyl phosphate; HCO3-; L-Citrulline; N-Acetylornithine; N-Acetyl-L-glutamate; Urea-1-carboxylate; N-Acetyl-L-glutamate 5-semialdehyde; N-(L-Arginino)succinate; N-Acetyl-L-glutamate 5-phosphate; N-Acetyl-L-citrulline; LysW-L-glutamate; LysW-L-glutamyl 5-phosphate; LysW-L-glutamate 5-semialdehyde; LysW-L-ornithine

The pathway described above: Arginine biosynthesis - Desulfovibrio desulfuricans ATCC 27774
KEGG pathway dds00220
Class: Metabolism > Amino acid metabolism

Modules complete in this genome:
* Ornithine biosynthesis, glutamate => ornithine (M00028)
* Arginine biosynthesis, ornithine => arginine (M00844)

Related pathways:
* Citrate cycle (TCA cycle); Pyrimidine metabolism; Alanine, aspartate and glutamate metabolism; Arginine and proline metabolism; D-Amino acid metabolism; Nitrogen metabolism
